Organism: Erigeron canadensis
Source: MapMan bin assignment (PLAZA 5.0)

Genes assigned to this bin (2):
- ECA247G3981
- ECA248G1863

MapMan bin: Multi-process regulation > circadian clock system > evening element regulation > Evening Complex (EC) > component LUX
Identifier: 27.1.6.3.1
Parent bin: Multi-process regulation > circadian clock system > evening element regulation > Evening Complex (EC)
